# Fatty acid biosynthesis - Vulcanisaeta distributa
KEGG pathway vdi00061
Organism: Vulcanisaeta distributa (Prokaryotes > Archaea > Thermoproteota > Vulcanisaeta)
Genes are placed on KEGG's reference pathway by orthology. The organism may not use every step.
Class: Metabolism > Lipid metabolism

Reactions
  Acetoacetyl-[acp] <=> (3R)-3-Hydroxybutanoyl-[acyl-carrier protein]. (3R)-3-Hydroxybutanoyl-[acyl-carrier protein] + NADP+ <=> Acetoacetyl-[acp] + NADPH + H+ (R04533, EC 1.1.1.100). Catalysed by 3-oxoacyl-[acyl-carrier protein] reductase: Vdis_0091, Vdis_1620, Vdis_1921, Vdis_2442, Vdis_2463.
  3-Oxohexanoyl-[acp] <=> (3R)-3-Hydroxyhexanoyl-[acyl-carrier protein]. (3R)-3-Hydroxyhexanoyl-[acyl-carrier protein] + NADP+ <=> 3-Oxohexanoyl-[acp] + NADPH + H+ (R04953, EC 1.1.1.100). Catalysed by 3-oxoacyl-[acyl-carrier protein] reductase: Vdis_0091, Vdis_1620, Vdis_1921, Vdis_2442, Vdis_2463.
  3-Oxooctanoyl-[acp] <=> (3R)-3-Hydroxyoctanoyl-[acyl-carrier protein]. (3R)-3-Hydroxyoctanoyl-[acyl-carrier protein] + NADP+ <=> 3-Oxooctanoyl-[acp] + NADPH + H+ (R04536, EC 1.1.1.100). Catalysed by 3-oxoacyl-[acyl-carrier protein] reductase: Vdis_0091, Vdis_1620, Vdis_1921, Vdis_2442, Vdis_2463.
  3-Oxodecanoyl-[acp] <=> (3R)-3-Hydroxydecanoyl-[acyl-carrier protein]. (3R)-3-Hydroxydecanoyl-[acyl-carrier protein] + NADP+ <=> 3-Oxodecanoyl-[acp] + NADPH (R04534, EC 1.1.1.100). Catalysed by 3-oxoacyl-[acyl-carrier protein] reductase: Vdis_0091, Vdis_1620, Vdis_1921, Vdis_2442, Vdis_2463.
  3-Oxododecanoyl-[acp] <=> (3R)-3-Hydroxydodecanoyl-[acyl-carrier protein]. (3R)-3-Hydroxydodecanoyl-[acyl-carrier protein] + NADP+ <=> 3-Oxododecanoyl-[acp] + NADPH + H+ (R04964, EC 1.1.1.100). Catalysed by 3-oxoacyl-[acyl-carrier protein] reductase: Vdis_0091, Vdis_1620, Vdis_1921, Vdis_2442, Vdis_2463.
  3-Oxotetradecanoyl-[acp] <=> (3R)-3-Hydroxytetradecanoyl-[acyl-carrier protein]. (3R)-3-Hydroxytetradecanoyl-[acyl-carrier protein] + NADP+ <=> 3-Oxotetradecanoyl-[acp] + NADPH + H+ (R04566, EC 1.1.1.100). Catalysed by 3-oxoacyl-[acyl-carrier protein] reductase: Vdis_0091, Vdis_1620, Vdis_1921, Vdis_2442, Vdis_2463.
  3-Oxohexadecanoyl-[acp] <=> (3R)-3-Hydroxypalmitoyl-[acyl-carrier protein]. (3R)-3-Hydroxypalmitoyl-[acyl-carrier protein] + NADP+ <=> 3-Oxohexadecanoyl-[acp] + NADPH + H+ (R04543, EC 1.1.1.100). Catalysed by 3-oxoacyl-[acyl-carrier protein] reductase: Vdis_0091, Vdis_1620, Vdis_1921, Vdis_2442, Vdis_2463.
  Hexadecanoic acid => Palmitoyl-CoA. ATP + Hexadecanoic acid + CoA <=> AMP + Palmitoyl-CoA + Diphosphate (R01280, EC 6.2.1.3). Catalysed by long-chain-fatty-acid---CoA ligase: Vdis_0349.
  3-Oxoacyl-[acyl-carrier protein] <=> (3R)-3-Hydroxyacyl-[acyl-carrier protein]. (3R)-3-Hydroxyacyl-[acyl-carrier protein] + NADP+ <=> 3-Oxoacyl-[acyl-carrier protein] + NADPH + H+ (R02767, EC 1.1.1.100). Catalysed by 3-oxoacyl-[acyl-carrier protein] reductase: Vdis_0091, Vdis_1620, Vdis_1921, Vdis_2442, Vdis_2463.
  3-Oxostearoyl-[acp] <=> (3R)-3-Hydroxyoctadecanoyl-[acyl-carrier protein]. 3-Oxostearoyl-[acp] + NADPH + H+ <=> (3R)-3-Hydroxyoctadecanoyl-[acyl-carrier protein] + NADP+ (R07763, EC 1.1.1.100). Catalysed by 3-oxoacyl-[acyl-carrier protein] reductase: Vdis_0091, Vdis_1620, Vdis_1921, Vdis_2442, Vdis_2463.
  Long-chain fatty acid => Long-chain acyl-CoA. ATP + Long-chain fatty acid + CoA <=> AMP + Diphosphate + Long-chain acyl-CoA (R00390, EC 6.2.1.3). Catalysed by long-chain-fatty-acid---CoA ligase: Vdis_0349.

Modules complete in this genome
  beta-Oxidation, acyl-CoA synthesis (M00086)
